Organism: Actinopolymorpha singaporensis DSM 22024, genome GCF_900104745.1 (Actinomycetota); 10 of 12 orthologous groups of one pathway present.

- ModA, ABC-type molybdate transport system, periplasmic component (COG0725): BLU27_RS12500 (WP_092653479.1, 282 aa)
- ModB, ABC-type molybdate transport system, permease component (COG4149): BLU27_RS00700 (WP_241828076.1, 259 aa)
- MoaA, GTP 3',8-cyclase MoaA (COG2896; EC 4.1.99.22): BLU27_RS24570 (WP_092655990.1, 332 aa)
  GTP + AH2 + S-adenosyl-L-methionine = (8S)-3',8-cyclo-7,8-dihydroguanosine 5'-triphosphate + 5'-deoxyadenosine + L-methionine + A + H(+)
- MoaC, Molybdenum cofactor biosynthesis enzyme MoaC (COG0315; EC 4.6.1.17): BLU27_RS00630 (WP_092649566.1, 167 aa)
  (8S)-3',8-cyclo-7,8-dihydroguanosine 5'-triphosphate = cyclic pyranopterin phosphate + diphosphate
- MoaE, Molybdopterin synthase catalytic subunit MoaE (COG0314; EC 2.8.1.12): BLU27_RS27580 (WP_197682002.1, 142 aa)
  2 [molybdopterin-synthase sulfur-carrier protein]-C-terminal-Gly-aminoethanethioate + cyclic pyranopterin phosphate + H2O = molybdopterin + 2 [molybdopterin-synthase sulfur-carrier protein]-C-terminal Gly-Gly + 2 H(+)
- MoaD, Molybdopterin synthase sulfur carrier subunit MoaD (COG1977; EC 2.8.1.12): BLU27_RS01780 (WP_092649939.1, 93 aa), BLU27_RS15215 (WP_092654364.1, 90 aa), BLU27_RS20295 (WP_092655245.1, 107 aa)
  2 [molybdopterin-synthase sulfur-carrier protein]-C-terminal-Gly-aminoethanethioate + cyclic pyranopterin phosphate + H2O = molybdopterin + 2 [molybdopterin-synthase sulfur-carrier protein]-C-terminal Gly-Gly + 2 H(+)
- MobA, Molybdopterin-guanine dinucleotide biosynthesis protein A (COG0746; EC 2.7.7.77): BLU27_RS04990 (WP_157728240.1, 328 aa)
  Mo-molybdopterin + GTP + H(+) = Mo-molybdopterin guanine dinucleotide + diphosphate
- ThiF, Molybdopterin biosynthesis adenylyltransferase (COG0476; EC 2.7.7.80): BLU27_RS27775 (WP_092656668.1, 390 aa), BLU27_RS29390 (WP_157728830.1, 355 aa)
  [molybdopterin-synthase sulfur-carrier protein]-C-terminal Gly-Gly + ATP + H(+) = [molybdopterin-synthase sulfur-carrier protein]-C-terminal Gly-Gly-AMP + diphosphate
- MoeA, Molybdopterin Mo-transferase (COG0303; EC 2.10.1.1): BLU27_RS00635 (WP_092649568.1, 414 aa)
  adenylyl-molybdopterin + molybdate = Mo-molybdopterin + AMP + H(+)
- MoaB, Molybdopterin adenylyltransferase MoaB/MogA (COG0521; EC 2.7.7.75): BLU27_RS00625 (WP_197681622.1, 171 aa)
  molybdopterin + ATP + H(+) = adenylyl-molybdopterin + diphosphate
Not found in this genome: ModC (COG4148), MobB (COG1763)

Pathway or system: Molybdopterin biosynthesis.
